Pseudoalteromonas sp. SiA1

Carbohydrate-active enzymes of this genome, by CAZy family (locus or protein name [GenBank protein]).
Taxonomy ID: 2839744
Lineage: cellular organisms; Bacteria; Pseudomonadati; Pseudomonadota; Gammaproteobacteria; Alteromonadales; Pseudoalteromonadaceae; Pseudoalteromonas; unclassified Pseudoalteromonas
Glycoside Hydrolases (GH) in 37 proteins; GlycosylTransferases (GT) in 24 proteins; Polysaccharide Lyases (PL) in 1 proteins; Carbohydrate Esterases (CE) in 3 proteins; Auxiliary Activitys (AA) in 1 proteins; Carbohydrate-Binding Modules (CBM) in 13 proteins

GH1
  KK487_03360 [QWF33338.1]
GH3
  KK487_03370 [QWF33340.1]
  KK487_12565 [QWF32173.1]
  KK487_16970 [QWF34782.1]
GH13
  KK487_07100 [QWF34027.1]
  KK487_07085 [QWF34024.1]
  KK487_07070 [QWF34021.1]
  KK487_17875 [QWF34392.1]
  KK487_15780 [QWF34556.1]
GH15
  KK487_07095 [QWF34026.1]
GH16
  KK487_12570 [QWF32174.1]
  KK487_06560 [QWF33926.1]
  KK487_17920 [QWF34401.1]
GH16+CBM96
  KK487_07295 [QWF34060.1]
GH18+CBM5+CBM5
  KK487_17825 [QWF34382.1]
GH20
  KK487_17255 [QWF34274.1]
GH23
  KK487_00050 [QWF32733.1]
  KK487_03735 (MltF) [QWF33409.1]
  KK487_12135 [QWF32092.1]
GH23+CBM50+CBM50
  KK487_13905 [QWF32426.1]
GH23+CBM50+CBM50+CBM50
  KK487_05325 [QWF33716.1]
GH37
  KK487_17780 (TreF) [QWF34373.1]
GH73
  KK487_11390 (FlgJ) [QWF31951.1]
GH77
  KK487_15990 (MalQ) [QWF34596.1]
GH97
  KK487_14560 [QWF32542.1]
GH103
  KK487_16360 [QWF34666.1]
GH108
  KK487_05585 [QWF33758.1]
GH109
  KK487_05320 [QWF33715.1]
GH171
  KK487_12550 [QWF32170.1]
GH186
  KK487_15075 [QWF32638.1]
GHnc
  KK487_04945 [QWF33642.1]
  KK487_08745 [QWF31481.1]
  KK487_10155 [QWF31721.1]
  KK487_06480 (MltG) [QWF33910.1]
GT2
  KK487_15080 (MdoH) [QWF32639.1]
  KK487_06550 [QWF33924.1]
  KK487_08575 [QWF31449.1]
  KK487_06555 [QWF33925.1]
  KK487_06575 [QWF33929.1]
  KK487_06580 [QWF33930.1]
GT4
  KK487_02310 [QWF33149.1]
  KK487_03790 [QWF33420.1]
  KK487_02320 [QWF33151.1]
GT5
  KK487_16015 [QWF34600.1]
GT9
  KK487_03800 [QWF33422.1]
GT19
  KK487_10405 (LpxB) [QWF31765.1]
GT25
  KK487_01740 [QWF33044.1]
GT28
  KK487_02580 (MurG) [QWF33198.1]
GT30
  KK487_03765 (WaaA) [QWF33415.1]
GT35
  KK487_16005 [QWF34598.1]
GT51
  KK487_04110 (MrcB) [QWF33481.1]
  KK487_01520 [QWF33004.1]
GT81
  KK487_15775 [QWF34555.1]
GT119
  KK487_02575 (FtsW) [QWF33197.1]
  KK487_10150 (RodA) [QWF31720.1]
GTnc
  KK487_11315 (PseG) [QWF31936.1]
  KK487_17985 [QWF34412.1]
  KK487_06510 [QWF33916.1]
PLnc
  KK487_06270 [QWF33869.1]
CE4
  KK487_15720 [QWF34547.1]
CE9
  KK487_17270 (NagA) [QWF34276.1]
CE11
  KK487_02610 (LpxC) [QWF33204.1]
AA10+CBM5+CBM5
  KK487_17820 [QWF34381.1]
CBM5+GH18+CBM5
  KK487_17815 [QWF34380.1]
CBM48+GH13
  KK487_15995 (GlgB) [QWF34597.1]
  KK487_16000 (GlgX) [QWF34806.1]
CBM50
  KK487_00120 [QWF32747.1]
  KK487_14030 [QWF32450.1]
  KK487_11805 [QWF32028.1]
CBM73
  KK487_15170 [QWF32657.1]
CBMnc
  KK487_00950 [QWF32893.1]